Glycolysis in Nitrospira japonica

Class: Carbohydrate degradation. Proteins placed by automatic annotation (unreviewed entries).

Sub-pathway: D-glyceraldehyde 3-phosphate and glycerone phosphate from D-glucose
Step 2 of 4: glucose-6-phosphate isomerase (EC 5.3.1.9). Genes: pgi (NSJP_2854, A0A1W1I7X5)
  alpha-D-glucose 6-phosphate = beta-D-fructose 6-phosphate [RHEA:11816]
Step 3 of 4: diphosphate--fructose-6-phosphate 1-phosphotransferase (EC 2.7.1.90). Genes: pfkA (NSJP_2864, A0A1W1I7Y6)
  beta-D-fructose 6-phosphate + diphosphate = beta-D-fructose 1,6-bisphosphate + phosphate + H(+) [RHEA:13613]
Step 3 of 4: 6-phosphofructokinase (EC 2.7.1.11). Genes: NSJP_0907 (A0A1W1I2I2)
  beta-D-fructose 6-phosphate + ATP = beta-D-fructose 1,6-bisphosphate + ADP + H(+) [RHEA:16109]

Sub-pathway: D-glyceraldehyde 3-phosphate from glycerone phosphate
Step 1 of 1: triose-phosphate isomerase (EC 5.3.1.1). Genes: tpiA (NSJP_2113, A0A1W1I5N2)
  D-glyceraldehyde 3-phosphate = dihydroxyacetone phosphate [RHEA:18585]

Sub-pathway: pyruvate from D-glyceraldehyde 3-phosphate
Step 2 of 5: phosphoglycerate kinase (EC 2.7.2.3). Genes: pgk (NSJP_2114, A0A1W1I5K9)
  (2R)-3-phosphoglycerate + ATP = (2R)-3-phospho-glyceroyl phosphate + ADP [RHEA:14801]
Step 3 of 5: phosphoglycerate mutase (2,3-diphosphoglycerate-dependent) (EC 5.4.2.11); phosphoglycerate mutase (2,3-diphosphoglycerate-independent) (EC 5.4.2.12). Genes: gpmA (NSJP_1523, A0A1W1I3Z4)
  (2R)-2-phosphoglycerate = (2R)-3-phosphoglycerate [RHEA:15901]
Step 4 of 5: phosphopyruvate hydratase (EC 4.2.1.11). Genes: eno (NSJP_4083, A0A1W1IB82)
  (2R)-2-phosphoglycerate = phosphoenolpyruvate + H2O [RHEA:10164]
Step 5 of 5: pyruvate kinase (EC 2.7.1.40). Genes: pyk (NSJP_0906, A0A1W1I243)
  pyruvate + ATP = phosphoenolpyruvate + ADP + H(+) [RHEA:18157]
